Organism: Stercorarius parasiticus. Proteins placed by automatic annotation (unreviewed entries).

Sub-pathway: S-adenosylmethioninamine from S-adenosyl-L-methionine
Step 1 of 1: adenosylmethionine decarboxylase (EC 4.1.1.50). Genes: Amd1 (STEPAR_R08144, A0A7K9FIR0)
  S-adenosyl-L-methionine + H(+) = S-adenosyl 3-(methylsulfanyl)propylamine + CO2 [RHEA:15981]

Pathway: S-adenosylmethioninamine biosynthesis (amine and polyamine biosynthesis) in Stercorarius parasiticus.
